Organism: Tripterygium wilfordii
Source: MapMan bin assignment (PLAZA 5.0)

Genes assigned to this bin (8):
TWI18G0924, TWI31G1201, TWI38G0106, TWI39G0677, TWI53G0743, TWI75G1383, TWI77G0628, TWI81G0942

MapMan bin: Multi-process regulation > PEB protein-dependent signalling > regulatory protein (PEBP)
Identifier: 27.8.1
Parent bin: Multi-process regulation > PEB protein-dependent signalling
